Organism: Aerosticca soli. Proteins placed by automatic annotation (unreviewed entries).

Sub-pathway: (S)-dihydroorotate from bicarbonate
Step 1 of 3: carbamoyl-phosphate synthase (glutamine-hydrolyzing) (EC 6.3.5.5); glutaminase (EC 3.5.1.2). Genes: carA (ALSL_1147, A0A2Z6E5R5)
  hydrogencarbonate + L-glutamine + 2 ATP + H2O = carbamoyl phosphate + L-glutamate + 2 ADP + phosphate + 2 H(+) [RHEA:18633]
  L-glutamine + H2O = L-glutamate + NH4(+) [RHEA:15889]
Step 1 of 3: carbamoyl-phosphate synthase (glutamine-hydrolyzing) (EC 6.3.5.5); carbamoyl-phosphate synthase (ammonia) (EC 6.3.4.16). Genes: carB (ALSL_1148, A0A2Z6E410)
  hydrogencarbonate + L-glutamine + 2 ATP + H2O = carbamoyl phosphate + L-glutamate + 2 ADP + phosphate + 2 H(+) [RHEA:18633]
  hydrogencarbonate + NH4(+) + 2 ATP = carbamoyl phosphate + 2 ADP + phosphate + 2 H(+) [RHEA:18029]
Step 2 of 3: aspartate carbamoyltransferase (EC 2.1.3.2). Genes: pyrB (ALSL_1452, A0A2Z6E6I8)
  carbamoyl phosphate + L-aspartate = N-carbamoyl-L-aspartate + phosphate + H(+) [RHEA:20013]

Sub-pathway: orotate from (S)-dihydroorotate (quinone route)
Step 1 of 1: dihydroorotate dehydrogenase (quinone) (EC 1.3.5.2). Genes: pyrD (ALSL_1676, A0A2Z6E755)
  (S)-dihydroorotate + a quinone = orotate + a quinol [RHEA:30187]

Sub-pathway: UMP from orotate
Step 1 of 2: orotate phosphoribosyltransferase (EC 2.4.2.10). Genes: pyrE (ALSL_0072, A0A2Z6E1Z7)
  orotidine 5'-phosphate + diphosphate = orotate + 5-phospho-alpha-D-ribose 1-diphosphate [RHEA:10380]
Step 2 of 2: orotidine-5'-phosphate decarboxylase (EC 4.1.1.23). Genes: pyrF (ALSL_0904, A0A2Z6E4Z3)
  orotidine 5'-phosphate + H(+) = UMP + CO2 [RHEA:11596]

Pathway: UMP biosynthesis via de novo pathway (pyrimidine metabolism) in Aerosticca soli.
